Organism: Melanocharis versteri. Proteins placed by automatic annotation (unreviewed entries).

Sub-pathway: selenocysteinyl-tRNA(Sec) from L-seryl-tRNA(Sec) (archaeal/eukaryal route)
Step 2 of 2: O-phospho-L-seryl-tRNA(Sec):L-selenocysteinyl-tRNA synthase (EC 2.9.1.2). Genes: Sepsecs (MELVER_R09705, A0A7K7ZKC4)
  O-phospho-L-seryl-tRNA(Sec) + selenophosphate + H2O = L-selenocysteinyl-tRNA(Sec) + 2 phosphate [RHEA:25041]

Pathway: selenocysteinyl-tRNA(Sec) biosynthesis (aminoacyl-trna biosynthesis) in Melanocharis versteri.
